L-leucine biosynthesis in Vitreimonas silvestris

Class: Amino-acid biosynthesis. Proteins placed by automatic annotation (unreviewed entries).

Sub-pathway: L-leucine from 3-methyl-2-oxobutanoate
Step 2 of 4: 3-isopropylmalate dehydratase (EC 4.2.1.33). Genes: leuC_1 (DSM104635_00432, A0A6I6MGA9), leuD_1 (DSM104635_00431, A0A6I6MGZ6), leuD_2 (DSM104635_00599, A0A6I6MKV0), leuC_2 (DSM104635_00600, A0A6I6MM44)
  (2R,3S)-3-isopropylmalate = (2S)-2-isopropylmalate [RHEA:32287]
Step 3 of 4: 3-isopropylmalate dehydrogenase (EC 1.1.1.85). Genes: leuB (DSM104635_00430, A0A6I6MK82)
  (2R,3S)-3-isopropylmalate + NAD(+) = 4-methyl-2-oxopentanoate + CO2 + NADH [RHEA:32271]
Step 4 of 4: branched-chain-amino-acid transaminase (EC 2.6.1.42). Genes: ilvE_1 (DSM104635_00429, A0A6I6MLN2)
  L-leucine + 2-oxoglutarate = 4-methyl-2-oxopentanoate + L-glutamate [RHEA:18321]
  L-valine + 2-oxoglutarate = 3-methyl-2-oxobutanoate + L-glutamate [RHEA:24813]
  L-isoleucine + 2-oxoglutarate = (S)-3-methyl-2-oxopentanoate + L-glutamate [RHEA:24801]
Step 4 of 4: branched-chain-amino-acid transaminase (EC 2.6.1.42). Genes: ilvE_2 (DSM104635_01012, A0A6I6MLU5)
  L-isoleucine + 2-oxoglutarate = (S)-3-methyl-2-oxopentanoate + L-glutamate [RHEA:24801]
  L-valine + 2-oxoglutarate = 3-methyl-2-oxobutanoate + L-glutamate [RHEA:24813]
  L-leucine + 2-oxoglutarate = 4-methyl-2-oxopentanoate + L-glutamate [RHEA:18321]
